Proline degradation in Scardovia inopinata JCM 12537

Genome GCF_001042695.1 (Actinomycetota); 1 of 2 orthologous groups present.

- AdhE, Succinate-semialdehyde dehydrogenase (COG1012; EC 1.2.1.16): SCIP_RS00945 (WP_006292622.1, 907 aa)
Not found in this genome: PutA (COG0506)
